MapMan bin: Cell wall organisation > cutin and suberin > alkyl-hydrocinnamate biosynthesis
Species: Panicum hallii
Database: MapMan bin assignment (PLAZA 5.0)
Identifier: 21.9.2
Parent bin: Cell wall organisation > cutin and suberin
Child terms with annotated genes: Cell wall organisation > cutin and suberin > alkyl-hydrocinnamate biosynthesis > feruroyl-coenzyme A transferase (2)

Cell wall organisation > cutin and suberin > alkyl-hydrocinnamate biosynthesis > feruroyl-coenzyme A transferase (2):
- Pahal.5G036000
- Pahal.8G183600
